A KEGG organism pathway
Organism: Fervidobacterium riparium (Prokaryotes > Bacteria > Thermotogota > Fervidobacterium)
Projected from a reference pathway through KEGG orthologs, so not all of it need apply to this organism.

Reaction sequence 1 (genes listed for only part of it):
1) Sulfur-carrier protein => Adenylyl-[sulfur-carrier protein]. Reaction R07459. No gene is listed for this step.
2) Adenylyl-[sulfur-carrier protein] => Thiocarboxy-[sulfur-carrier protein]. [Enzyme]-S-sulfanylcysteine + Adenylyl-[sulfur-carrier protein] + Reduced acceptor <=> AMP + Thiocarboxy-[sulfur-carrier protein] + [Enzyme]-cysteine + Acceptor (R07461, EC 2.8.1.4). Catalysed by tRNA uracil 4-sulfurtransferase: IB67_09655.
3) New starting compound: L-Tyrosine => Iminoglycine. L-Tyrosine + S-Adenosyl-L-methionine + Reduced acceptor <=> Iminoglycine + 4-Cresol + 5'-Deoxyadenosine + L-Methionine + Acceptor (R10246, EC 4.1.99.19). Catalysed by 2-iminoacetate synthase: thiH (IB67_06660).
4) 1-Deoxy-D-xylulose 5-phosphate + Iminoglycine + Thiocarboxy-[sulfur-carrier protein] => 2-[(2R,5Z)-2-Carboxy-4-methylthiazol-5(2H)-ylidene]ethyl phosphate. Reaction R10247. No gene is listed for this step.
5) 2-[(2R,5Z)-2-Carboxy-4-methylthiazol-5(2H)-ylidene]ethyl phosphate => 2-(2-Carboxy-4-methylthiazol-5-yl)ethyl phosphate. Reaction R09977. No gene is listed for this step.
6) New starting compound: Aminoimidazole ribotide => 4-Amino-2-methyl-5-(phosphooxymethyl)pyrimidine. Aminoimidazole ribotide + S-Adenosyl-L-methionine <=> 4-Amino-2-methyl-5-(phosphooxymethyl)pyrimidine + 5'-Deoxyadenosine + L-Methionine + Formate + CO (R03472, EC 4.1.99.17). Catalysed by phosphomethylpyrimidine synthase: IB67_05360.
7) 4-Amino-2-methyl-5-(phosphooxymethyl)pyrimidine => 4-Amino-5-hydroxymethyl-2-methylpyrimidine diphosphate. ATP + 4-Amino-2-methyl-5-(phosphooxymethyl)pyrimidine <=> ADP + 4-Amino-5-hydroxymethyl-2-methylpyrimidine diphosphate (R04509, EC 2.7.4.7). Catalysed by hydroxymethylpyrimidine kinase / phosphomethylpyrimidine kinase / thiamine-phosphate diphosphorylase: IB67_05350.
8) 4-Amino-5-hydroxymethyl-2-methylpyrimidine diphosphate + 2-(2-Carboxy-4-methylthiazol-5-yl)ethyl phosphate => Thiamin monophosphate. 4-Amino-5-hydroxymethyl-2-methylpyrimidine diphosphate + 2-(2-Carboxy-4-methylthiazol-5-yl)ethyl phosphate <=> Thiamin monophosphate + Diphosphate + CO2 (R10712, EC 2.5.1.3). Catalysed by hydroxymethylpyrimidine kinase / phosphomethylpyrimidine kinase / thiamine-phosphate diphosphorylase: IB67_05350.
9) Thiamin monophosphate => Thiamin diphosphate. Reaction R00617. No gene is listed for this step.

Reaction sequence 2 (genes listed for only part of it):
1) 5-(2-Hydroxyethyl)-4-methylthiazole => 4-Methyl-5-(2-phosphooxyethyl)thiazole. Reaction R04448. No gene is listed for this step.
2) New starting compound: 4-Amino-5-hydroxymethyl-2-methylpyrimidine => 4-Amino-2-methyl-5-(phosphooxymethyl)pyrimidine. ATP + 4-Amino-5-hydroxymethyl-2-methylpyrimidine <=> ADP + 4-Amino-2-methyl-5-(phosphooxymethyl)pyrimidine (R03471, EC 2.7.1.49). Catalysed by hydroxymethylpyrimidine kinase / phosphomethylpyrimidine kinase / thiamine-phosphate diphosphorylase: IB67_05350.
3) 4-Amino-2-methyl-5-(phosphooxymethyl)pyrimidine => 4-Amino-5-hydroxymethyl-2-methylpyrimidine diphosphate. Reaction R04509 (IB67_05350), as in step 7 of reaction sequence 1.
4) 4-Amino-5-hydroxymethyl-2-methylpyrimidine diphosphate + 4-Methyl-5-(2-phosphooxyethyl)thiazole => Thiamin monophosphate. 4-Amino-5-hydroxymethyl-2-methylpyrimidine diphosphate + 4-Methyl-5-(2-phosphooxyethyl)thiazole <=> Diphosphate + Thiamin monophosphate (R03223, EC 2.5.1.3). Catalysed by hydroxymethylpyrimidine kinase / phosphomethylpyrimidine kinase / thiamine-phosphate diphosphorylase: IB67_05350.

Further reactions:
Thiamin monophosphate => Thiamine. Thiamin monophosphate + H2O <=> Thiamine + Orthophosphate (R02135, EC 3.1.3.1, 3.1.3.100). Catalysed by alkaline phosphatase: IB67_00380; ribosome biogenesis GTPase / thiamine phosphate phosphatase: IB67_00690.
Thiamine => Thiamin diphosphate. ATP + Thiamine <=> AMP + Thiamin diphosphate (R00619, EC 2.7.6.2). Catalysed by thiamine pyrophosphokinase: IB67_07890.
Glycine + NAD+ => ADP-5-ethyl-4-methylthiazole-2-carboxylate. NAD+ + Glycine + Hydrogen sulfide <=> Nicotinamide + ADP-5-ethyl-4-methylthiazole-2-carboxylate + 3 H2O (R12026, EC 2.4.2.59). Catalysed by sulfide-dependent adenosine diphosphate thiazole synthase: IB67_05365.
Thiamin diphosphate => Thiamin monophosphate. Thiamin diphosphate + H2O <=> Thiamin monophosphate + Orthophosphate (R00615, EC 3.6.1.-). Catalysed by ribosome biogenesis GTPase / thiamine phosphate phosphatase: IB67_00690.
Thiamin diphosphate => Thiamin triphosphate. Thiamin diphosphate + ADP <=> Thiamin triphosphate + AMP (R11319, EC 2.7.4.3). Catalysed by adenylate kinase: IB67_07435.
D-Glyceraldehyde 3-phosphate + Pyruvate => 1-Deoxy-D-xylulose 5-phosphate. Pyruvate + D-Glyceraldehyde 3-phosphate <=> 1-Deoxy-D-xylulose 5-phosphate + CO2 (R05636, EC 2.2.1.7). Catalysed by 1-deoxy-D-xylulose-5-phosphate synthase: IB67_10455.
[Enzyme]-cysteine + L-Cysteine => [Enzyme]-S-sulfanylcysteine. [Enzyme]-cysteine + L-Cysteine <=> [Enzyme]-S-sulfanylcysteine + L-Alanine (R07460, EC 2.8.1.7). Catalysed by cysteine desulfurase: IB67_03155.

The pathway described above: Thiamine metabolism - Fervidobacterium riparium
KEGG pathway frr00730
Class: Metabolism > Metabolism of cofactors and vitamins
